A KEGG organism pathway
Organism: Acinetobacter tibetensis (Prokaryotes > Bacteria > other Gammaproteobacteria > Acinetobacter)
Genes are placed on KEGG's reference pathway by orthology. The organism may not use every step.

Reaction sequence 1:
1. D-Ribulose 5-phosphate <=> D-Arabinose 5-phosphate. D-Arabinose 5-phosphate <=> D-Ribulose 5-phosphate (R01530, EC 5.3.1.13). Catalysed by arabinose-5-phosphate isomerase: M5E07_06475.
2. D-Arabinose 5-phosphate => 3-Deoxy-D-manno-octulosonate 8-phosphate. 3-Deoxy-D-manno-octulosonate 8-phosphate + Orthophosphate <=> Phosphoenolpyruvate + D-Arabinose 5-phosphate + H2O (R03254, EC 2.5.1.55). Catalysed by 2-dehydro-3-deoxyphosphooctonate aldolase (KDO 8-P synthase): kdsA (M5E07_08915).
3. 3-Deoxy-D-manno-octulosonate 8-phosphate => 3-Deoxy-D-manno-octulosonate. 3-Deoxy-D-manno-octulosonate 8-phosphate + H2O <=> 3-Deoxy-D-manno-octulosonate + Orthophosphate (R03350, EC 3.1.3.45). Catalysed by 3-deoxy-D-manno-octulosonate 8-phosphate phosphatase (KDO 8-P phosphatase): M5E07_06480.
4. 3-Deoxy-D-manno-octulosonate => CMP-3-deoxy-D-manno-octulosonate. CTP + 3-Deoxy-D-manno-octulosonate <=> Diphosphate + CMP-3-deoxy-D-manno-octulosonate (R03351, EC 2.7.7.38). Catalysed by 3-deoxy-manno-octulosonate cytidylyltransferase (CMP-KDO synthetase): kdsB (M5E07_09690).

Reaction sequence 2 (genes listed for only part of it):
1. UDP-N-acetyl-alpha-D-glucosamine => UDP-N-acetyl-2-amino-2-deoxy-D-glucuronate. UDP-N-acetyl-alpha-D-glucosamine + 2 NAD+ + H2O <=> UDP-N-acetyl-2-amino-2-deoxy-D-glucuronate + 2 NADH + 2 H+ (R00421, EC 1.1.1.136). Catalysed by UDP-N-acetyl-D-glucosamine/UDP-N-acetyl-D-galactosamine dehydrogenase: tviB (M5E07_15870).
2. UDP-N-acetyl-2-amino-2-deoxy-D-glucuronate <=> UDP-N-acetyl-D-galactosaminuronic acid. Reaction R08706. No gene is listed for this step.
3. From the substrate of step 1: UDP-N-acetyl-alpha-D-glucosamine => UDP-N-acetyl-D-galactosamine. Reaction R00418. No gene is listed for this step.
4. UDP-N-acetyl-D-galactosamine => UDP-N-acetyl-D-galactosaminuronic acid. UDP-N-acetyl-D-galactosamine + 2 NAD+ + H2O <=> UDP-N-acetyl-D-galactosaminuronic acid + 2 NADH + 2 H+ (R06894, EC 1.1.1.-). Catalysed by UDP-N-acetyl-D-glucosamine/UDP-N-acetyl-D-galactosamine dehydrogenase: tviB.

Further reactions:
* 5,7-Diacetamido-3,5,7,9-tetradeoxy-L-glycero-D-galacto-non-2-ulosonic acid => CMP-5,7-diacetamido-3,5,7,9-tetradeoxy-L-glycero-D-galacto-non-2-ulosonic acid. CTP + 5,7-Diacetamido-3,5,7,9-tetradeoxy-L-glycero-D-galacto-non-2-ulosonic acid <=> CMP-5,7-diacetamido-3,5,7,9-tetradeoxy-L-glycero-D-galacto-non-2-ulosonic acid + Diphosphate (R12568, EC 2.7.7.-). Catalysed by N,N'-diacetyl-8-epilegionaminate cytidylyltransferase: M5E07_15830.
* UDP-glucose => UDP-glucuronate. UDP-glucose + H2O + 2 NAD+ <=> UDP-glucuronate + 2 NADH + 2 H+ (R00286, EC 1.1.1.22). Catalysed by UDPglucose 6-dehydrogenase: M5E07_15780.
* D-Glucose 1-phosphate <=> UDP-glucose. UTP + D-Glucose 1-phosphate <=> Diphosphate + UDP-glucose (R00289, EC 2.7.7.9). Catalysed by UTP--glucose-1-phosphate uridylyltransferase: galU (M5E07_15785).
* N-Acetyl-alpha-D-glucosamine 1-phosphate => UDP-N-acetyl-alpha-D-glucosamine. UTP + N-Acetyl-alpha-D-glucosamine 1-phosphate <=> Diphosphate + UDP-N-acetyl-alpha-D-glucosamine (R00416, EC 2.7.7.23). Catalysed by bifunctional UDP-N-acetylglucosamine pyrophosphorylase / glucosamine-1-phosphate N-acetyltransferase: glmU (M5E07_15685).

This pathway is O-Antigen nucleotide sugar biosynthesis - Acinetobacter tibetensis.
KEGG pathway atz00541
Class: Metabolism > Glycan biosynthesis and metabolism

Modules complete in this genome:
* CMP-KDO biosynthesis, ribulose-5P => CMP-KDO (M00063)
